Organism: Euzebyella marina RN62, genome GCF_003687485.1 (Bacteroidota); 15 of 15 orthologous groups of one pathway present.

- AccA, Acetyl-CoA carboxylase alpha subunit (COG0825; EC 6.4.1.2): D1013_RS14910 (WP_121849586.1, 317 aa)
  hydrogencarbonate + acetyl-CoA + ATP = malonyl-CoA + ADP + phosphate + H(+)
- AccB, Biotin carboxyl carrier protein (COG0511): D1013_RS00645 (WP_121847045.1, 164 aa)
- AccC, Biotin carboxylase (COG0439; EC 6.3.4.14): D1013_RS13755 (WP_121849380.1, 372 aa)
  N(6)-biotinyl-L-lysyl-[protein] + hydrogencarbonate + ATP = N(6)-carboxybiotinyl-L-lysyl-[protein] + ADP + phosphate + H(+)
- AccD, Acetyl-CoA carboxylase beta subunit (COG0777; EC 6.4.1.2): D1013_RS05870 (WP_121850625.1, 289 aa)
  hydrogencarbonate + acetyl-CoA + ATP = malonyl-CoA + ADP + phosphate + H(+)
- FabD, Malonyl CoA-acyl carrier protein transacylase (COG0331; EC 2.3.1.39): D1013_RS04055 (WP_121847668.1, 295 aa)
  holo-[ACP] + malonyl-CoA = malonyl-[ACP] + CoA
- FabH, 3-oxoacyl-[acyl-carrier-protein] synthase III (COG0332; EC 2.3.1.41;EC 2.3.1.180): D1013_RS00650 (WP_121847046.1, 331 aa), D1013_RS06660 (WP_121848120.1, 335 aa), D1013_RS18995 (WP_121850329.1, 377 aa)
  a fatty acyl-[ACP] + malonyl-[ACP] + H(+) = a 3-oxoacyl-[ACP] + holo-[ACP] + CO2; malonyl-[ACP] + acetyl-CoA + H(+) = 3-oxobutanoyl-[ACP] + CO2 + CoA
- FabG, 3-oxoacyl-[acyl-carrier-protein] reductase (COG1028; EC 1.1.1.100): D1013_RS00820 (WP_121847078.1, 260 aa), D1013_RS02335 (WP_121847355.1, 698 aa), D1013_RS02545 (WP_121847394.1, 255 aa), D1013_RS04965 (WP_121847825.1, 256 aa), D1013_RS08300 (WP_121848385.1, 255 aa), D1013_RS09450 (WP_121848589.1, 285 aa), D1013_RS09770 (WP_121848648.1, 220 aa), D1013_RS11480 (WP_121848966.1, 268 aa), D1013_RS11500 (WP_121848969.1, 264 aa), D1013_RS11530 (WP_192466553.1, 254 aa), D1013_RS11605 (WP_121848989.1, 253 aa), D1013_RS11870 (WP_121849037.1, 248 aa), D1013_RS12460 (WP_121849141.1, 265 aa), D1013_RS13565 (WP_121849346.1, 230 aa), D1013_RS16370 (WP_121850771.1, 272 aa), D1013_RS17365 (WP_121850031.1, 261 aa), D1013_RS17755 (WP_121850099.1, 258 aa), D1013_RS18230 (WP_121850190.1, 231 aa), D1013_RS18800 (WP_121850293.1, 261 aa), D1013_RS18970 (WP_121850325.1, 248 aa)
  a (3R)-hydroxyacyl-[ACP] + NADP(+) = a 3-oxoacyl-[ACP] + NADPH + H(+)
- FabA, 3-hydroxymyristoyl/3-hydroxydecanoyl-[acyl carrier protein] dehydratase (COG0764; EC 4.2.1.59): D1013_RS11845 (WP_121849032.1, 461 aa), D1013_RS12455 (WP_121849140.1, 150 aa), D1013_RS19085 (WP_121850346.1, 122 aa)
  a (3R)-hydroxyacyl-[ACP] = a (2E)-enoyl-[ACP] + H2O
- FabI, Enoyl-[acyl-carrier-protein] reductase (COG0623; EC 1.3.1.9): D1013_RS11135 (WP_121848904.1, 269 aa)
  a 2,3-saturated acyl-[ACP] + NAD(+) = a (2E)-enoyl-[ACP] + NADH + H(+)
- FabB, 3-oxoacyl-[acyl-carrier-protein] synthase (COG0304; EC 2.3.1.41): D1013_RS00590 (WP_121847035.1, 417 aa), D1013_RS12450 (WP_121849139.1, 422 aa), D1013_RS18975 (WP_121850326.1, 408 aa), D1013_RS19035 (WP_121850337.1, 382 aa), D1013_RS19055 (WP_121850341.1, 399 aa), D1013_RS19060 (WP_121850342.1, 357 aa), D1013_RS19790 (WP_121850468.1, 388 aa)
  a fatty acyl-[ACP] + malonyl-[ACP] + H(+) = a 3-oxoacyl-[ACP] + holo-[ACP] + CO2
- PaaJ, Acetyl-CoA acetyltransferase (COG0183; EC 2.3.1.9): D1013_RS07855 (WP_121848307.1, 421 aa), D1013_RS08185 (WP_121848367.1, 391 aa), D1013_RS10535 (WP_121848792.1, 396 aa)
  2 acetyl-CoA = acetoacetyl-CoA + CoA
- FadB, 3-hydroxyacyl-CoA dehydrogenase (COG1250; EC 1.1.1.35): D1013_RS10540 (WP_121848793.1, 801 aa)
  a (3S)-3-hydroxyacyl-CoA + NAD(+) = a 3-oxoacyl-CoA + NADH + H(+)
- CaiD, Enoyl-CoA hydratase/carnithine racemase (COG1024; EC 4.2.1.17;EC 4.2.1.149): D1013_RS00375 (WP_121846998.1, 255 aa), D1013_RS01800 (WP_121847255.1, 259 aa), D1013_RS10540 (WP_121848793.1, 801 aa)
  (1) a 4-saturated-(3S)-3-hydroxyacyl-CoA = a (3E)-enoyl-CoA + H2O. (2) a (3S)-3-hydroxyacyl-CoA = a (2E)-enoyl-CoA + H2O; (R)-carnitinyl-CoA = crotonobetainyl-CoA + H2O
- CaiA, Acyl-CoA dehydrogenase (COG1960; EC 1.3.99.-): D1013_RS03855 (WP_121847631.1, 754 aa), D1013_RS05035 (WP_121847837.1, 380 aa), D1013_RS06410 (WP_121848079.1, 389 aa), D1013_RS09195 (WP_121848539.1, 344 aa), D1013_RS09995 (WP_121848692.1, 375 aa), D1013_RS10530 (WP_121848791.1, 604 aa), D1013_RS18450 (WP_121850232.1, 392 aa)
- AcpP, Acyl carrier protein (COG0236): D1013_RS04380 (WP_162987805.1, 2210 aa), D1013_RS12445 (WP_121849138.1, 82 aa), D1013_RS14060 (WP_121849439.1, 77 aa), D1013_RS18980 (WP_121850805.1, 80 aa), D1013_RS19050 (WP_121850340.1, 85 aa)

Pathway or system: Fatty acids biosynthesis.
